Protein biosynthesis > ribosome biogenesis > large ribosomal subunit (LSU) > LSU proteome > component eL15
Physcomitrium patens, MapMan bin assignment (MapMan store resource 542)

Identifier: 17.1.2.1.15
Parent bin: Protein biosynthesis > ribosome biogenesis > large ribosomal subunit (LSU) > LSU proteome

Genes assigned to this bin (6):
pp3c14_22920v3.1, pp3c17_22180v3.1, pp3c1_37420v3.1, pp3c20_2640v3.1, pp3c2_5780v3.1, pp3c8_22360v3.1
